Pentose phosphate pathway in Taylorella asinigenitalis MCE3
Subsystem of EMBL GEMs Taylorella asinigenitalis MCE3, a genome-scale metabolic model of Taylorella asinigenitalis MCE3. It holds 7 reactions and 5 genes.
The model file names no subsystems; reactions are grouped by the subsystem or pathway that their identifiers have in BiGG, VMH, KEGG or MetaCyc, so a group may be only a fragment of its pathway.

1. Glucose 6 phosphate isomerase, EC 5.3.1.9
   D-Glucose 6-phosphate <-> Beta D glucose 6 phosphate  (cytosol)
   Genes: WP_014111885.1

2. Ribose-5-phosphate isomerase, EC 5.3.1.6
   Alpha-D-Ribose 5-phosphate <-> D-Ribulose 5-phosphate  (cytosol)
   Genes: WP_014111618.1

3. Ribulose 5-phosphate 3-epimerase, EC 5.1.3.1
   D-Ribulose 5-phosphate <-> D-Xylulose 5-phosphate  (cytosol)
   Genes: WP_014110915.1

4. Transketolase, EC 2.2.1.1
   Alpha-D-Ribose 5-phosphate + D-Xylulose 5-phosphate <-> Glyceraldehyde 3-phosphate + Sedoheptulose 7-phosphate  (cytosol)
   Genes: WP_014111965.1

5. Transketolase, EC 2.2.1.1
   D-Erythrose 4-phosphate + D-Xylulose 5-phosphate <-> D-Fructose 6-phosphate + Glyceraldehyde 3-phosphate  (cytosol)
   Genes: WP_014111965.1

6. Phosphofructokinase (s7p), EC 2.7.1.11
   ATP + Sedoheptulose 7-phosphate -> ADP + H+ + Sedoheptulose 1,7-bisphosphate  (cytosol)

7. Sedoheptulose 1,7-bisphosphate D-glyceraldehyde-3-phosphate-lyase, EC 4.1.2.13
   Sedoheptulose 1,7-bisphosphate <-> Dihydroxyacetone phosphate + D-Erythrose 4-phosphate  (cytosol)
   Genes: WP_014111961.1